Pentose phosphate pathway in Macrococcus epidermidis

Class: Carbohydrate degradation. Proteins placed by automatic annotation (unreviewed entries).

Sub-pathway: D-ribulose 5-phosphate from D-glucose 6-phosphate (oxidative stage)
Step 1 of 3: glucose-6-phosphate dehydrogenase (NADP(+)) (EC 1.1.1.49); glucose-6-phosphate dehydrogenase [NAD(P)(+)] (EC 1.1.1.363). Genes: zwf (BHU61_04920, A0A327ZX63)
  D-glucose 6-phosphate + NADP(+) = 6-phospho-D-glucono-1,5-lactone + NADPH + H(+) [RHEA:15841]
Step 3 of 3: phosphogluconate dehydrogenase (NADP(+)-dependent, decarboxylating) (EC 1.1.1.44). Genes: BHU61_04935 (A0A328A097)
  6-phospho-D-gluconate + NADP(+) = D-ribulose 5-phosphate + CO2 + NADPH [RHEA:10116]

Not placed at a step:
Member: transketolase (EC 2.2.1.1). Genes: tkt (BHU61_03945, A0A327ZWK9)
  D-sedoheptulose 7-phosphate + D-glyceraldehyde 3-phosphate = aldehydo-D-ribose 5-phosphate + D-xylulose 5-phosphate [RHEA:10508]
Member: 1-deoxy-D-xylulose-5-phosphate synthase (EC 2.2.1.7). Genes: dxs (BHU61_05115, A0A327ZWW3)
  D-glyceraldehyde 3-phosphate + pyruvate + H(+) = 1-deoxy-D-xylulose 5-phosphate + CO2 [RHEA:12605]
